Organism: Streptomyces agglomeratus. Proteins placed by automatic annotation (unreviewed entries).

Sub-pathway: (S)-allantoin from urate
Step 1 of 3: factor independent urate hydroxylase (EC 1.7.3.3). Genes: AS594_07560 (A0A1E5P4V3)
  urate + O2 + H2O = 5-hydroxyisourate + H2O2 [RHEA:21368]

Pathway: urate degradation (purine metabolism) in Streptomyces agglomeratus.
